Organism: Carica papaya
Source: MapMan bin assignment (PLAZA 5.0)

Genes assigned to this bin (1):
- Cpa.g.sc140.23

MapMan bin: Cell cycle organisation > organelle division > plastid division > FtsZ ring placement > assembly regulator (ARC6)
Identifier: 13.6.1.2.5
Parent bin: Cell cycle organisation > organelle division > plastid division > FtsZ ring placement
